L-methionine biosynthesis via de novo pathway in Halopseudomonas laoshanensis

Class: Amino-acid biosynthesis. Proteins placed by automatic annotation (unreviewed entries).

Sub-pathway: L-homoserine from L-aspartate
Step 1 of 3: aspartate kinase (EC 2.7.2.4). Genes: DT594_01045 (A0A7V7KXT2)
  L-aspartate + ATP = 4-phospho-L-aspartate + ADP [RHEA:23776]
Step 2 of 3: aspartate-semialdehyde dehydrogenase (EC 1.2.1.11). Genes: asd (DT594_04465, A0A7V7GWG3)
  L-aspartate 4-semialdehyde + phosphate + NADP(+) = 4-phospho-L-aspartate + NADPH + H(+) [RHEA:24284]
Step 3 of 3: homoserine dehydrogenase (EC 1.1.1.3). Genes: DT594_15205 (A0A7V7KUC7), DT594_18150 (A0A7V7KUI3)
  L-homoserine + NAD(+) = L-aspartate 4-semialdehyde + NADH + H(+) [RHEA:15757]

Sub-pathway: O-succinyl-L-homoserine from L-homoserine
Step 1 of 1: homoserine O-succinyltransferase (EC 2.3.1.46). Genes: metXS (DT594_11235, A0A7V7GSJ2)
  L-homoserine + succinyl-CoA = O-succinyl-L-homoserine + CoA [RHEA:22008]

Sub-pathway: L-homocysteine from O-succinyl-L-homoserine
Step 1 of 1. Genes: metZ (DT594_04525, A0A7V7GX47)
  O-succinyl-L-homoserine + hydrogen sulfide = L-homocysteine + succinate [RHEA:27826]

Sub-pathway: L-methionine from L-homocysteine (MetE route)
Step 1 of 1: 5-methyltetrahydropteroyltriglutamate--homocysteine S-methyltransferase (EC 2.1.1.14). Genes: metE (DT594_03305, A0A7V7GYA6)
  5-methyltetrahydropteroyltri-L-glutamate + L-homocysteine = tetrahydropteroyltri-L-glutamate + L-methionine [RHEA:21196]

Sub-pathway: L-methionine from L-homocysteine (MetH route)
Step 1 of 1: methionine synthase (EC 2.1.1.13). Genes: DT594_14580 (A0A7V7GUI8)
  (6S)-5-methyl-5,6,7,8-tetrahydrofolate + L-homocysteine = (6S)-5,6,7,8-tetrahydrofolate + L-methionine [RHEA:11172]
